L-histidine degradation into L-glutamate in Mesorhizobium neociceri

Class: Amino-acid degradation. Proteins placed by automatic annotation (unreviewed entries).

Sub-pathway: N-formimidoyl-L-glutamate from L-histidine
Step 1 of 3: histidine ammonia-lyase (EC 4.3.1.3). Genes: hutH (H0241_31960, A0A838BER8)
  L-histidine = trans-urocanate + NH4(+) [RHEA:21232]
Step 2 of 3: urocanate hydratase (EC 4.2.1.49). Genes: hutU (H0241_31970, A0A838BH53)
  4-imidazolone-5-propanoate = trans-urocanate + H2O [RHEA:13101]
Step 3 of 3: imidazolonepropionase (EC 3.5.2.7). Genes: hutI (H0241_31955, A0A838BG07)
  4-imidazolone-5-propanoate + H2O = N-formimidoyl-L-glutamate [RHEA:23660]
